Ethylene biosynthesis from methionine

Organism: Cucumis melo
Source: Plant Reactome R-CML-1119334; GO: ethylene biosynthetic process (GO:0009693)

Inferred computationally, by protein orthology, from the curated rice pathway; names of forms and residue numbers follow that pathway's proteins.

Part of: Ethylene biosynthesis and signaling

Steps in order:

Reaction 1: Methionine adenosyltransferase
L-Met + ATP + H2O -> AdoMet + Pi + PPi
Compartment: cytosol
Catalysed by: Homologues of S-adenosylmethionine synthetase (LOC_OS05G04510.1), methionine adenosyltransferase activity (EC 2.5.1.6)
Where:
  L-Met = L-methionine zwitterion
  AdoMet = S-adenosyl-L-methionine zwitterion
  Homologues of S-adenosylmethionine synthetase (LOC_OS05G04510.1) = any of MELO3C023606.2, LOC103489895
Follows, from another pathway: 5-methyltetrahydropteroyltriglutamate--homocysteine S-methyltransferase (in S-adenosyl-L-methionine cycle)
Next: step 2

Reaction 2: 1-aminocyclopropane-1-carboxylate synthase
AdoMet -> 5'-methylthioadenosine + 1-aminocyclopropane-1-carboxylate
Compartment: cytosol
Catalysed by: aminocyclopropane carboxylate synthetase, 1-aminocyclopropane-1-carboxylate synthase activity (EC 4.4.1.14)
Where:
  5'-methylthioadenosine = 5'-S-methyl-5'-thioadenosine
  1-aminocyclopropane-1-carboxylate = 1-aminocyclopropanecarboxylic acid
  aminocyclopropane carboxylate synthetase = any of LOC103497687, MELO3C015444.2, Homologues of aminocyclopropane carboxylase synthase (LOC_OS03G51740.1)
  Homologues of aminocyclopropane carboxylase synthase (LOC_OS03G51740.1) = any of MELO3C007662.2, LOC103488536, MELO3C019008.2
Next: step 3
Leads on, in another pathway, to: Methylthioadenosine nucleosidase (in Methionine salvage pathway)

Reaction 3: 1-aminocyclopropane-1-carboxylate oxidase
1-aminocyclopropane-1-carboxylate + AscH- + O2 -> CO2 + H2O + L-dehydro-ascorbate + ethylene + HCN
Compartment: cytosol
Catalysed by: Homologues of 1-aminocyclopropane-1-carboxylate oxidase protein (LOC_OS09G27820.1), 1-aminocyclopropane-1-carboxylate oxidase activity (EC 1.14.17.4)
Where:
  AscH- = L-ascorbate
  ethylene = ethene
  HCN = hydrogen cyanide
  Homologues of 1-aminocyclopropane-1-carboxylate oxidase protein (LOC_OS09G27820.1) = any of MELO3C014437.2, LOC103496355, LOC103484645

Genes (10): LOC103484645, LOC103488536, LOC103489895, LOC103496355, LOC103497687, MELO3C007662.2, MELO3C014437.2, MELO3C015444.2, MELO3C019008.2, MELO3C023606.2